EMBL GEMs Ralstonia solanacearum GMI1000: Amino acids and related molecules
Organism: Ralstonia solanacearum GMI1000
6 reactions and 4 genes.
The model file names no subsystems; reactions are grouped by the subsystem or pathway that their identifiers have in BiGG, VMH, KEGG or MetaCyc, so a group may be only a fragment of its pathway.

1. Arginase (ARGN_1), EC 3.5.3.1
   L-Arginine + H2O → Urea + L Ornithine  (cytosol)
   Genes: WP_011000125.1

2. Ornithine transaminase (ORNTA_1), EC 2.6.1.13
   2-Oxoglutarate + L Ornithine → L-Glutamate + L-Glutamate 5-semialdehyde  (cytosol)
   Genes: WP_011000126.1

3. Histidinol phosphate transaminase (HSTPTr), EC 2.6.1.9
   L-Glutamate + 3-(Imidazol-4-yl)-2-oxopropyl phosphate → 2-Oxoglutarate + H+ + L-Histidinol phosphate  (cytosol)
   Genes: WP_011000857.1

4. D alanyl aminopeptidase (DAAOP), EC 3.4.13.22
   D-Alanyl-D-alanine + H2O → 2 D-Alanine  (extracellular space)
   Genes: WP_011001333.1

5. Methylmalonate semialdehyde dehydrogenase  acylating (MMSDHir)
   Coenzyme A + Nicotinamide adenine dinucleotide + S Methylmalonate semialdehyde → CO2 + Nicotinamide adenine dinucleotide - reduced + Propanoyl-CoA  (cytosol)

6. 5 deoxyribos 5 ylhomocysteinase (RHCYS), EC 4.4.1.21
   H2O + S-Ribosyl-L-homocysteine → L-Homocysteine + D-Ribose  (cytosol)